MapMan bin: Protein biosynthesis > organelle machinery > mitochondrial ribosome > small ribosomal subunit proteome > component mtRPS5
Species: Marchantia polymorpha
Database: MapMan bin assignment (PLAZA 5.0)
Identifier: 17.7.1.2.4
Parent bin: Protein biosynthesis > organelle machinery > mitochondrial ribosome > small ribosomal subunit proteome

Genes assigned to this bin (1):
- Mapoly0098s0036
